Organism: Luteipulveratus halotolerans. Proteins placed by automatic annotation (unreviewed entries).

Member: glycine hydroxymethyltransferase (EC 2.1.2.1). Genes: glyA (VV01_04745, A0A0L6CFL7)
  (6R)-5,10-methylene-5,6,7,8-tetrahydrofolate + glycine + H2O = (6S)-5,6,7,8-tetrahydrofolate + L-serine [RHEA:15481]
Member: methylenetetrahydrofolate reductase (NADH) (EC 1.5.1.54); methylenetetrahydrofolate reductase [NAD(P)H] (EC 1.5.1.20). Genes: VV01_07075 (A0A0L6CGP4)
  (6S)-5-methyl-5,6,7,8-tetrahydrofolate + NAD(+) = (6R)-5,10-methylene-5,6,7,8-tetrahydrofolate + NADH + H(+) [RHEA:19821]
Member: methylenetetrahydrofolate dehydrogenase (NADP(+)) (EC 1.5.1.5); methenyltetrahydrofolate cyclohydrolase (EC 3.5.4.9). Genes: folD (VV01_13030, A0A0L6CJS3)
  (6R)-5,10-methylene-5,6,7,8-tetrahydrofolate + NADP(+) = (6R)-5,10-methenyltetrahydrofolate + NADPH [RHEA:22812]
  (6R)-5,10-methenyltetrahydrofolate + H2O = (6R)-10-formyltetrahydrofolate + H(+) [RHEA:23700]

Pathway: tetrahydrofolate interconversion (one-carbon metabolism) in Luteipulveratus halotolerans.
